D-ribose degradation in Paraglaciecola psychrophila 170

Class: Carbohydrate metabolism. Proteins placed by automatic annotation (unreviewed entries).

Sub-pathway: D-ribose 5-phosphate from beta-D-ribopyranose
Step 2 of 2: ribokinase (EC 2.7.1.15). Genes: rbsK (C427_0940, K6ZT26)
  D-ribose + ATP = D-ribose 5-phosphate + ADP + H(+) [RHEA:13697]
